EMBL GEMs Niabella soli DSM 19437 JS13 8 DSM 19437: Methylglyoxal Metabolism
Organism: Niabella soli DSM 19437 JS13 8 DSM 19437
4 reactions and 6 genes.
The model file names no subsystems; reactions are grouped by the subsystem or pathway that their identifiers have in BiGG, VMH, KEGG or MetaCyc, so a group may be only a fragment of its pathway.

1. Methylglyoxal synthase, EC 4.2.3.3
   Dihydroxyacetone phosphate -> Methylglyoxal + Phosphate  (cytosol)
   Genes: WP_008586399.1 or WP_008586703.1 (can also be spontaneous)

2. Aldose reductase (methylglyoxal), EC 1.1.1.-
   H+ + Methylglyoxal + Nicotinamide adenine dinucleotide phosphate - reduced -> Acetol + Nicotinamide adenine dinucleotide phosphate  (cytosol)
   Genes: WP_008585556.1

3. Lactoylglutathione lyase, EC 4.4.1.5
   Reduced glutathione + Methylglyoxal -> (R)-S-Lactoylglutathione  (cytosol)
   Genes: WP_008581878.1

4. Hydroxyacylglutathione hydrolase, EC 3.1.2.6
   H2O + (R)-S-Lactoylglutathione -> Reduced glutathione + H+ + D-Lactate  (cytosol)
   Genes: WP_008585950.1 or WP_008587366.1

Genes: WP_008585556.1, WP_008585950.1, WP_008587366.1, WP_008581878.1, WP_008586399.1, WP_008586703.1